L-lysine biosynthesis via DAP pathway in Cafeteria roenbergensis

Class: Amino-acid biosynthesis. Proteins placed by automatic annotation (unreviewed entries).

Sub-pathway: (S)-tetrahydrodipicolinate from L-aspartate
Step 2 of 4: aspartate-semialdehyde dehydrogenase (EC 1.2.1.11). Genes: FNF29_05183 (A0A5A8D7P3)
  L-aspartate 4-semialdehyde + phosphate + NADP(+) = 4-phospho-L-aspartate + NADPH + H(+) [RHEA:24284]
Step 3 of 4: 4-hydroxy-tetrahydrodipicolinate synthase (EC 4.3.3.7). Genes: FNF29_04306 (A0A5A8CIE6), FNF29_04307 (A0A5A8CJ76)
  L-aspartate 4-semialdehyde + pyruvate = (2S,4S)-4-hydroxy-2,3,4,5-tetrahydrodipicolinate + H2O + H(+) [RHEA:34171]
